LOC107403899 targets (part 1 of 5)
Ziziphus jujuba, PlantRegMap

Product: dof zinc finger protein DOF3.1
Method: promoter scan with the factor's binding motif, no further support

Genes with the motif in their promoter (8858):
LOC107403243, LOC107403256, LOC107403263, LOC107403264, LOC107403265, LOC107403266, LOC107403267, LOC107403268, LOC107403273, LOC107403275, LOC107403276, LOC107403277, LOC107403281, LOC107403282, LOC107403284, LOC107403285, LOC107403288, LOC107403292, LOC107403296, LOC107403305, LOC107403308, LOC107403320, LOC107403327, LOC107403328, LOC107403330,
LOC107403335, LOC107403337, LOC107403338, LOC107403350, LOC107403351, LOC107403358, LOC107403359, LOC107403366, LOC107403371, LOC107403372, LOC107403376, LOC107403377, LOC107403380, LOC107403384, LOC107403386, LOC107403387, LOC107403388, LOC107403389, LOC107403390, LOC107403392, LOC107403394, LOC107403395, LOC107403399, LOC107403400, LOC107403404,
LOC107403405, LOC107403407, LOC107403408, LOC107403410, LOC107403411, LOC107403413, LOC107403419, LOC107403427, LOC107403428, LOC107403430, LOC107403431, LOC107403432, LOC107403436, LOC107403439, LOC107403442, LOC107403451, LOC107403454, LOC107403463, LOC107403464, LOC107403465, LOC107403469, LOC107403472, LOC107403476, LOC107403481, LOC107403487,
LOC107403488, LOC107403491, LOC107403496, LOC107403497, LOC107403498, LOC107403499, LOC107403500, LOC107403503, LOC107403505, LOC107403506, LOC107403520, LOC107403522, LOC107403529, LOC107403531, LOC107403538, LOC107403539, LOC107403543, LOC107403546, LOC107403550, LOC107403551, LOC107403552, LOC107403553, LOC107403556, LOC107403561, LOC107403574,
LOC107403577, LOC107403583, LOC107403586, LOC107403587, LOC107403588, LOC107403589, LOC107403597, LOC107403598, LOC107403599, LOC107403601, LOC107403610, LOC107403611, LOC107403620, LOC107403623, LOC107403624, LOC107403627, LOC107403629, LOC107403630, LOC107403632, LOC107403634, LOC107403637, LOC107403641, LOC107403646, LOC107403647, LOC107403648,
LOC107403652, LOC107403656, LOC107403657, LOC107403665, LOC107403666, LOC107403669, LOC107403677, LOC107403683, LOC107403685, LOC107403686, LOC107403691, LOC107403697, LOC107403698, LOC107403699, LOC107403700, LOC107403704, LOC107403705, LOC107403706, LOC107403709, LOC107403714, LOC107403715, LOC107403716, LOC107403717, LOC107403721, LOC107403732,
LOC107403734, LOC107403739, LOC107403740, LOC107403742, LOC107403746, LOC107403749, LOC107403751, LOC107403753, LOC107403762, LOC107403765, LOC107403770, LOC107403775, LOC107403776, LOC107403779, LOC107403787, LOC107403799, LOC107403801, LOC107403803, LOC107403804, LOC107403807, LOC107403808, LOC107403809, LOC107403824, LOC107403830, LOC107403831,
LOC107403836, LOC107403838, LOC107403839, LOC107403844, LOC107403848, LOC107403851, LOC107403854, LOC107403855, LOC107403865, LOC107403868, LOC107403869, LOC107403879, LOC107403887, LOC107403891, LOC107403892, LOC107403895, LOC107403896, LOC107403903, LOC107403905, LOC107403906, LOC107403909, LOC107403911, LOC107403912, LOC107403913, LOC107403914,
LOC107403918, LOC107403921, LOC107403925, LOC107403929, LOC107403931, LOC107403933, LOC107403934, LOC107403937, LOC107403942, LOC107403943, LOC107403945, LOC107403946, LOC107403953, LOC107403955, LOC107403965, LOC107403966, LOC107403969, LOC107403970, LOC107403973, LOC107403974, LOC107403975, LOC107403977, LOC107403979, LOC107403980, LOC107403982,
LOC107403984, LOC107403986, LOC107403990, LOC107403993, LOC107404002, LOC107404006, LOC107404009, LOC107404016, LOC107404018, LOC107404026, LOC107404032, LOC107404038, LOC107404046, LOC107404047, LOC107404048, LOC107404055, LOC107404057, LOC107404059, LOC107404061, LOC107404066, LOC107404067, LOC107404068, LOC107404069, LOC107404073, LOC107404075,
LOC107404076, LOC107404084, LOC107404089, LOC107404092, LOC107404096, LOC107404097, LOC107404099, LOC107404100, LOC107404105, LOC107404106, LOC107404108, LOC107404114, LOC107404116, LOC107404118, LOC107404119, LOC107404120, LOC107404121, LOC107404122, LOC107404134, LOC107404136, LOC107404139, LOC107404140, LOC107404146, LOC107404151, LOC107404165,
LOC107404171, LOC107404172, LOC107404173, LOC107404177, LOC107404186, LOC107404195, LOC107404209, LOC107404211, LOC107404213, LOC107404217, LOC107404222, LOC107404225, LOC107404232, LOC107404233, LOC107404235, LOC107404237, LOC107404241, LOC107404252, LOC107404253, LOC107404257, LOC107404259, LOC107404260, LOC107404261, LOC107404265, LOC107404278,
LOC107404285, LOC107404293, LOC107404302, LOC107404303, LOC107404305, LOC107404307, LOC107404308, LOC107404315, LOC107404317, LOC107404318, LOC107404319, LOC107404322, LOC107404323, LOC107404325, LOC107404329, LOC107404332, LOC107404333, LOC107404344, LOC107404350, LOC107404353, LOC107404355, LOC107404362, LOC107404364, LOC107404366, LOC107404374,
LOC107404382, LOC107404383, LOC107404390, LOC107404391, LOC107404399, LOC107404403, LOC107404406, LOC107404409, LOC107404415, LOC107404416, LOC107404418, LOC107404420, LOC107404421, LOC107404430, LOC107404433, LOC107404436, LOC107404439, LOC107404440, LOC107404445, LOC107404446, LOC107404453, LOC107404455, LOC107404458, LOC107404460, LOC107404463,
LOC107404467, LOC107404468, LOC107404469, LOC107404470, LOC107404471, LOC107404478, LOC107404479, LOC107404482, LOC107404493, LOC107404504, LOC107404512, LOC107404516, LOC107404517, LOC107404518, LOC107404520, LOC107404523, LOC107404524, LOC107404525, LOC107404527, LOC107404528, LOC107404537, LOC107404541, LOC107404546, LOC107404547, LOC107404553,
LOC107404554, LOC107404555, LOC107404558, LOC107404562, LOC107404563, LOC107404566, LOC107404567, LOC107404569, LOC107404570, LOC107404573, LOC107404575, LOC107404581, LOC107404582, LOC107404587, LOC107404588, LOC107404589, LOC107404593, LOC107404607, LOC107404609, LOC107404614, LOC107404619, LOC107404630, LOC107404632, LOC107404634, LOC107404636,
LOC107404638, LOC107404639, LOC107404640, LOC107404642, LOC107404647, LOC107404649, LOC107404651, LOC107404660, LOC107404662, LOC107404663, LOC107404664, LOC107404665, LOC107404666, LOC107404672, LOC107404674, LOC107404691, LOC107404693, LOC107404694, LOC107404702, LOC107404705, LOC107404708, LOC107404710, LOC107404711, LOC107404713, LOC107404720,
LOC107404724, LOC107404726, LOC107404729, LOC107404732, LOC107404735, LOC107404738, LOC107404743, LOC107404752, LOC107404753, LOC107404758, LOC107404761, LOC107404763, LOC107404764, LOC107404767, LOC107404769, LOC107404785, LOC107404786, LOC107404790, LOC107404799, LOC107404806, LOC107404823, LOC107404825, LOC107404826, LOC107404830, LOC107404831,
LOC107404836, LOC107404839, LOC107404843, LOC107404854, LOC107404861, LOC107404875, LOC107404881, LOC107404883, LOC107404894, LOC107404896, LOC107404903, LOC107404907, LOC107404910, LOC107404912, LOC107404915, LOC107404919, LOC107404921, LOC107404927, LOC107404928, LOC107404930, LOC107404947, LOC107404950, LOC107404951, LOC107404957, LOC107404959,
LOC107404966, LOC107404970, LOC107404974, LOC107404978, LOC107404980, LOC107404985, LOC107404992, LOC107404995, LOC107404998, LOC107404999, LOC107405001, LOC107405003, LOC107405009, LOC107405024, LOC107405027, LOC107405035, LOC107405037, LOC107405039, LOC107405052, LOC107405055, LOC107405057, LOC107405058, LOC107405059, LOC107405064, LOC107405066,
LOC107405067, LOC107405070, LOC107405077, LOC107405083, LOC107405088, LOC107405094, LOC107405095, LOC107405096, LOC107405107, LOC107405119, LOC107405121, LOC107405122, LOC107405126, LOC107405127, LOC107405134, LOC107405136, LOC107405139, LOC107405141, LOC107405144, LOC107405145, LOC107405150, LOC107405154, LOC107405161, LOC107405166, LOC107405167,
LOC107405177, LOC107405184, LOC107405185, LOC107405186, LOC107405190, LOC107405193, LOC107405198, LOC107405199, LOC107405213, LOC107405216, LOC107405224, LOC107405225, LOC107405227, LOC107405235, LOC107405241, LOC107405242, LOC107405244, LOC107405245, LOC107405247, LOC107405248, LOC107405251, LOC107405261, LOC107405264, LOC107405267, LOC107405269,
LOC107405271, LOC107405273, LOC107405274, LOC107405281, LOC107405284, LOC107405288, LOC107405294, LOC107405302, LOC107405305, LOC107405313, LOC107405314, LOC107405315, LOC107405317, LOC107405327, LOC107405328, LOC107405330, LOC107405332, LOC107405334, LOC107405341, LOC107405345, LOC107405347, LOC107405349, LOC107405352, LOC107405354, LOC107405356,
LOC107405357, LOC107405359, LOC107405362, LOC107405367, LOC107405370, LOC107405371, LOC107405378, LOC107405379, LOC107405382, LOC107405384, LOC107405385, LOC107405386, LOC107405387, LOC107405389, LOC107405393, LOC107405395, LOC107405399, LOC107405402, LOC107405409, LOC107405412, LOC107405413, LOC107405414, LOC107405416, LOC107405417, LOC107405418,
LOC107405422, LOC107405423, LOC107405426, LOC107405427, LOC107405431, LOC107405434, LOC107405438, LOC107405442, LOC107405443, LOC107405457, LOC107405458, LOC107405459, LOC107405460, LOC107405463, LOC107405464, LOC107405471, LOC107405472, LOC107405474, LOC107405475, LOC107405477, LOC107405481, LOC107405487, LOC107405496, LOC107405497, LOC107405501,
LOC107405504, LOC107405505, LOC107405506, LOC107405507, LOC107405510, LOC107405520, LOC107405536, LOC107405545, LOC107405546, LOC107405557, LOC107405561, LOC107405562, LOC107405567, LOC107405570, LOC107405572, LOC107405575, LOC107405586, LOC107405589, LOC107405593, LOC107405594, LOC107405596, LOC107405603, LOC107405604, LOC107405605, LOC107405612,
LOC107405614, LOC107405615, LOC107405618, LOC107405622, LOC107405627, LOC107405631, LOC107405632, LOC107405637, LOC107405638, LOC107405641, LOC107405651, LOC107405654, LOC107405656, LOC107405659, LOC107405666, LOC107405668, LOC107405677, LOC107405679, LOC107405683, LOC107405690, LOC107405692, LOC107405697, LOC107405701, LOC107405702, LOC107405704,
LOC107405709, LOC107405718, LOC107405720, LOC107405725, LOC107405727, LOC107405734, LOC107405735, LOC107405743, LOC107405745, LOC107405746, LOC107405751, LOC107405768, LOC107405771, LOC107405772, LOC107405773, LOC107405774, LOC107405779, LOC107405780, LOC107405782, LOC107405795, LOC107405798, LOC107405805, LOC107405807, LOC107405808, LOC107405810,
LOC107405811, LOC107405823, LOC107405824, LOC107405826, LOC107405834, LOC107405837, LOC107405842, LOC107405847, LOC107405849, LOC107405853, LOC107405854, LOC107405856, LOC107405861, LOC107405870, LOC107405873, LOC107405875, LOC107405880, LOC107405884, LOC107405887, LOC107405888, LOC107405895, LOC107405898, LOC107405907, LOC107405916, LOC107405919,
LOC107405921, LOC107405930, LOC107405935, LOC107405942, LOC107405945, LOC107405953, LOC107405966, LOC107405975, LOC107405977, LOC107405979, LOC107405981, LOC107405982, LOC107405985, LOC107405986, LOC107405988, LOC107405991, LOC107405995, LOC107405998, LOC107406002, LOC107406005, LOC107406007, LOC107406011, LOC107406015, LOC107406018, LOC107406025,
LOC107406026, LOC107406029, LOC107406034, LOC107406035, LOC107406039, LOC107406045, LOC107406047, LOC107406056, LOC107406060, LOC107406062, LOC107406065, LOC107406067, LOC107406068, LOC107406069, LOC107406070, LOC107406071, LOC107406080, LOC107406085, LOC107406087, LOC107406088, LOC107406092, LOC107406098, LOC107406099, LOC107406101, LOC107406102,
LOC107406105, LOC107406109, LOC107406115, LOC107406118, LOC107406119, LOC107406121, LOC107406122, LOC107406130, LOC107406132, LOC107406136, LOC107406137, LOC107406144, LOC107406151, LOC107406152, LOC107406156, LOC107406159, LOC107406169, LOC107406175, LOC107406178, LOC107406180, LOC107406183, LOC107406186, LOC107406188, LOC107406190, LOC107406195,
LOC107406200, LOC107406206, LOC107406207, LOC107406208, LOC107406209, LOC107406213, LOC107406214, LOC107406215, LOC107406216, LOC107406229, LOC107406230, LOC107406232, LOC107406234, LOC107406235, LOC107406238, LOC107406247, LOC107406250, LOC107406253, LOC107406254, LOC107406263, LOC107406264, LOC107406266, LOC107406267, LOC107406268, LOC107406270,
LOC107406271, LOC107406277, LOC107406279, LOC107406281, LOC107406283, LOC107406288, LOC107406289, LOC107406290, LOC107406291, LOC107406292, LOC107406296, LOC107406297, LOC107406298, LOC107406299, LOC107406301, LOC107406302, LOC107406306, LOC107406309, LOC107406313, LOC107406319, LOC107406320, LOC107406321, LOC107406322, LOC107406324, LOC107406334,
LOC107406335, LOC107406336, LOC107406337, LOC107406338, LOC107406339, LOC107406341, LOC107406344, LOC107406345, LOC107406346, LOC107406348, LOC107406349, LOC107406352, LOC107406360, LOC107406361, LOC107406364, LOC107406365, LOC107406366, LOC107406370, LOC107406371, LOC107406373, LOC107406375, LOC107406377, LOC107406380, LOC107406384, LOC107406386,
LOC107406387, LOC107406392, LOC107406395, LOC107406396, LOC107406398, LOC107406405, LOC107406406, LOC107406408, LOC107406411, LOC107406412, LOC107406413, LOC107406415, LOC107406416, LOC107406418, LOC107406419, LOC107406420, LOC107406425, LOC107406426, LOC107406431, LOC107406434, LOC107406440, LOC107406446, LOC107406448, LOC107406449, LOC107406450,
LOC107406451, LOC107406452, LOC107406457, LOC107406463, LOC107406467, LOC107406471, LOC107406473, LOC107406477, LOC107406481, LOC107406485, LOC107406508, LOC107406514, LOC107406515, LOC107406516, LOC107406517, LOC107406518, LOC107406525, LOC107406530, LOC107406543, LOC107406546, LOC107406556, LOC107406557, LOC107406560, LOC107406562, LOC107406564,
LOC107406567, LOC107406575, LOC107406577, LOC107406578, LOC107406580, LOC107406582, LOC107406583, LOC107406586, LOC107406589, LOC107406592, LOC107406596, LOC107406607, LOC107406608, LOC107406609, LOC107406613, LOC107406615, LOC107406617, LOC107406618, LOC107406621, LOC107406625, LOC107406626, LOC107406627, LOC107406629, LOC107406631, LOC107406636,
LOC107406637, LOC107406640, LOC107406641, LOC107406642, LOC107406648, LOC107406652, LOC107406657, LOC107406662, LOC107406663, LOC107406664, LOC107406672, LOC107406675, LOC107406676, LOC107406680, LOC107406685, LOC107406688, LOC107406689, LOC107406690, LOC107406699, LOC107406701, LOC107406702, LOC107406704, LOC107406706, LOC107406708, LOC107406718,
LOC107406725, LOC107406727, LOC107406728, LOC107406731, LOC107406733, LOC107406734, LOC107406736, LOC107406737, LOC107406742, LOC107406744, LOC107406746, LOC107406754, LOC107406756, LOC107406759, LOC107406760, LOC107406764, LOC107406773, LOC107406775, LOC107406778, LOC107406785, LOC107406787, LOC107406788, LOC107406794, LOC107406799, LOC107406800,
LOC107406801, LOC107406805, LOC107406810, LOC107406811, LOC107406816, LOC107406817, LOC107406818, LOC107406821, LOC107406827, LOC107406828, LOC107406832, LOC107406834, LOC107406835, LOC107406838, LOC107406840, LOC107406845, LOC107406857, LOC107406858, LOC107406864, LOC107406865, LOC107406876, LOC107406881, LOC107406882, LOC107406883, LOC107406887,
LOC107406890, LOC107406893, LOC107406895, LOC107406896, LOC107406897, LOC107406901, LOC107406904, LOC107406907, LOC107406908, LOC107406910, LOC107406914, LOC107406917, LOC107406919, LOC107406920, LOC107406923, LOC107406924, LOC107406927, LOC107406928, LOC107406931, LOC107406932, LOC107406933, LOC107406937, LOC107406939, LOC107406949, LOC107406955,
LOC107406959, LOC107406964, LOC107406969, LOC107406970, LOC107406971, LOC107406973, LOC107406974, LOC107406976, LOC107406977, LOC107406978, LOC107406984, LOC107406985, LOC107406988, LOC107406990, LOC107406993, LOC107406994, LOC107406997, LOC107407000, LOC107407012, LOC107407015, LOC107407016, LOC107407017, LOC107407019, LOC107407021, LOC107407022,
LOC107407024, LOC107407026, LOC107407028, LOC107407029, LOC107407034, LOC107407037, LOC107407047, LOC107407052, LOC107407057, LOC107407058, LOC107407061, LOC107407064, LOC107407065, LOC107407070, LOC107407071, LOC107407076, LOC107407079, LOC107407088, LOC107407097, LOC107407102, LOC107407105, LOC107407112, LOC107407113, LOC107407114, LOC107407117,
LOC107407118, LOC107407119, LOC107407120, LOC107407121, LOC107407122, LOC107407123, LOC107407124, LOC107407125, LOC107407128, LOC107407131, LOC107407132, LOC107407133, LOC107407136, LOC107407140, LOC107407142, LOC107407143, LOC107407145, LOC107407148, LOC107407154, LOC107407157, LOC107407159, LOC107407161, LOC107407171, LOC107407178, LOC107407179,
LOC107407181, LOC107407182, LOC107407184, LOC107407188, LOC107407194, LOC107407196, LOC107407200, LOC107407208, LOC107407209, LOC107407211, LOC107407212, LOC107407213, LOC107407215, LOC107407216, LOC107407219, LOC107407220, LOC107407221, LOC107407230, LOC107407231, LOC107407236, LOC107407241, LOC107407248, LOC107407250, LOC107407255, LOC107407259,
LOC107407260, LOC107407261, LOC107407263, LOC107407270, LOC107407272, LOC107407273, LOC107407278, LOC107407279, LOC107407280, LOC107407284, LOC107407287, LOC107407288, LOC107407289, LOC107407292, LOC107407293, LOC107407302, LOC107407303, LOC107407311, LOC107407315, LOC107407316, LOC107407318, LOC107407319, LOC107407320, LOC107407322, LOC107407323,
LOC107407325, LOC107407327, LOC107407337, LOC107407345, LOC107407348, LOC107407355, LOC107407356, LOC107407363, LOC107407365, LOC107407368, LOC107407372, LOC107407373, LOC107407375, LOC107407376, LOC107407379, LOC107407381, LOC107407384, LOC107407385, LOC107407389, LOC107407393, LOC107407394, LOC107407396, LOC107407400, LOC107407403, LOC107407404,
LOC107407405, LOC107407407, LOC107407409, LOC107407411, LOC107407416, LOC107407419, LOC107407420, LOC107407421, LOC107407423, LOC107407424, LOC107407430, LOC107407447, LOC107407448, LOC107407449, LOC107407451, LOC107407461, LOC107407463, LOC107407466, LOC107407470, LOC107407487, LOC107407488, LOC107407492, LOC107407508, LOC107407513, LOC107407514,
LOC107407520, LOC107407525, LOC107407529, LOC107407534, LOC107407535, LOC107407537, LOC107407550, LOC107407573, LOC107407575, LOC107407577, LOC107407581, LOC107407586, LOC107407587, LOC107407588, LOC107407589, LOC107407591, LOC107407601, LOC107407603, LOC107407614, LOC107407615, LOC107407617, LOC107407618, LOC107407619, LOC107407622, LOC107407651,
LOC107407656, LOC107407658, LOC107407659, LOC107407661, LOC107407666, LOC107407667, LOC107407668, LOC107407669, LOC107407677, LOC107407681, LOC107407683, LOC107407691, LOC107407692, LOC107407693, LOC107407698, LOC107407703, LOC107407705, LOC107407710, LOC107407712, LOC107407714, LOC107407715, LOC107407718, LOC107407722, LOC107407725, LOC107407735,
LOC107407736, LOC107407737, LOC107407739, LOC107407748, LOC107407749, LOC107407753, LOC107407758, LOC107407759, LOC107407761, LOC107407764, LOC107407765, LOC107407767, LOC107407768, LOC107407769, LOC107407771, LOC107407780, LOC107407788, LOC107407789, LOC107407802, LOC107407803, LOC107407821, LOC107407822, LOC107407839, LOC107407840, LOC107407847,
LOC107407848, LOC107407850, LOC107407859, LOC107407862, LOC107407868, LOC107407869, LOC107407871, LOC107407874, LOC107407878, LOC107407879, LOC107407883, LOC107407884, LOC107407885, LOC107407886, LOC107407887, LOC107407890, LOC107407896, LOC107407898, LOC107407905, LOC107407911, LOC107407912, LOC107407914, LOC107407915, LOC107407920, LOC107407922,
LOC107407924, LOC107407931, LOC107407932, LOC107407933, LOC107407934, LOC107407937, LOC107407939, LOC107407943, LOC107407944, LOC107407946, LOC107407948, LOC107407949, LOC107407950, LOC107407951, LOC107407954, LOC107407955, LOC107407959, LOC107407961, LOC107407962, LOC107407963, LOC107407975, LOC107407976, LOC107407982, LOC107407984, LOC107407985,
LOC107407989, LOC107407991, LOC107407998, LOC107408000, LOC107408001, LOC107408005, LOC107408006, LOC107408007, LOC107408008, LOC107408010, LOC107408012, LOC107408015, LOC107408016, LOC107408020, LOC107408027, LOC107408029, LOC107408031, LOC107408032, LOC107408033, LOC107408035, LOC107408036, LOC107408043, LOC107408050, LOC107408055, LOC107408059,
LOC107408063, LOC107408089, LOC107408092, LOC107408093, LOC107408094, LOC107408099, LOC107408103, LOC107408106, LOC107408109, LOC107408118, LOC107408119, LOC107408120, LOC107408122, LOC107408128, LOC107408131, LOC107408133, LOC107408134, LOC107408150, LOC107408151, LOC107408152, LOC107408160, LOC107408166, LOC107408168, LOC107408169, LOC107408171,
LOC107408172, LOC107408176, LOC107408177, LOC107408178, LOC107408182, LOC107408195, LOC107408199, LOC107408201, LOC107408202, LOC107408207, LOC107408215, LOC107408218, LOC107408219, LOC107408220, LOC107408223, LOC107408231, LOC107408232, LOC107408233, LOC107408244, LOC107408274, LOC107408281, LOC107408286, LOC107408297, LOC107408300, LOC107408305,
LOC107408311, LOC107408312, LOC107408314, LOC107408315, LOC107408320, LOC107408331, LOC107408336, LOC107408338, LOC107408342, LOC107408347, LOC107408349, LOC107408358, LOC107408359, LOC107408361, LOC107408365, LOC107408370, LOC107408372, LOC107408381, LOC107408399, LOC107408411, LOC107408412, LOC107408414, LOC107408428, LOC107408439, LOC107408449,
LOC107408451, LOC107408453, LOC107408455, LOC107408462, LOC107408464, LOC107408466, LOC107408467, LOC107408468, LOC107408469, LOC107408471, LOC107408472, LOC107408473, LOC107408497, LOC107408511, LOC107408512, LOC107408514, LOC107408515, LOC107408522, LOC107408526, LOC107408532, LOC107408540, LOC107408548, LOC107408557, LOC107408567, LOC107408568,
LOC107408571, LOC107408576, LOC107408579, LOC107408580, LOC107408582, LOC107408594, LOC107408596, LOC107408605, LOC107408620, LOC107408621, LOC107408623, LOC107408627, LOC107408630, LOC107408637, LOC107408642, LOC107408643, LOC107408649, LOC107408653, LOC107408654, LOC107408658, LOC107408665, LOC107408666, LOC107408667, LOC107408669, LOC107408678,
LOC107408689, LOC107408693, LOC107408695, LOC107408697, LOC107408701, LOC107408712, LOC107408747, LOC107408749, LOC107408756, LOC107408758, LOC107408759, LOC107408765, LOC107408766, LOC107408769, LOC107408774, LOC107408775, LOC107408778, LOC107408780, LOC107408785, LOC107408789, LOC107408795, LOC107408802, LOC107408803, LOC107408816, LOC107408817,
LOC107408818, LOC107408824, LOC107408827, LOC107408834, LOC107408837, LOC107408841, LOC107408844, LOC107408845, LOC107408850, LOC107408851, LOC107408852, LOC107408872, LOC107408877, LOC107408879, LOC107408880, LOC107408885, LOC107408887, LOC107408899, LOC107408904, LOC107408905, LOC107408907, LOC107408908, LOC107408910, LOC107408911, LOC107408912,
LOC107408916, LOC107408920, LOC107408921, LOC107408922, LOC107408927, LOC107408940, LOC107408943, LOC107408954, LOC107408955, LOC107408959, LOC107408960, LOC107408961, LOC107408962, LOC107408970, LOC107408989, LOC107409014, LOC107409019, LOC107409020, LOC107409022, LOC107409024, LOC107409025, LOC107409028, LOC107409030, LOC107409031, LOC107409033,
LOC107409040, LOC107409045, LOC107409046, LOC107409047, LOC107409052, LOC107409053, LOC107409057, LOC107409059, LOC107409084, LOC107409092, LOC107409098, LOC107409104, LOC107409109, LOC107409124, LOC107409140, LOC107409142, LOC107409148, LOC107409154, LOC107409156, LOC107409175, LOC107409182, LOC107409184, LOC107409192, LOC107409204, LOC107409205,
LOC107409230, LOC107409234, LOC107409247, LOC107409262, LOC107409265, LOC107409279, LOC107409283, LOC107409285, LOC107409288, LOC107409292, LOC107409301, LOC107409308, LOC107409319, LOC107409320, LOC107409323, LOC107409328, LOC107409333, LOC107409334, LOC107409352, LOC107409354, LOC107409385, LOC107409386, LOC107409404, LOC107409432, LOC107409444,
LOC107409447, LOC107409448, LOC107409451, LOC107409453, LOC107409472, LOC107409474, LOC107409481, LOC107409504, LOC107409505, LOC107409535, LOC107409537, LOC107409541, LOC107409556, LOC107409565, LOC107409567, LOC107409580, LOC107409585, LOC107409586, LOC107409599, LOC107409605, LOC107409608, LOC107409613, LOC107409615, LOC107409626, LOC107409631,
LOC107409634, LOC107409641, LOC107409649, LOC107409653, LOC107409668, LOC107409676, LOC107409683, LOC107409685, LOC107409693, LOC107409699, LOC107409701, LOC107409702, LOC107409705, LOC107409715, LOC107409718, LOC107409729, LOC107409737, LOC107409742, LOC107409743, LOC107409747, LOC107409749, LOC107409750, LOC107409752, LOC107409753, LOC107409755,
LOC107409772, LOC107409773, LOC107409775, LOC107409796, LOC107409799, LOC107409817, LOC107409840, LOC107409853, LOC107409858, LOC107409888, LOC107409895, LOC107409908, LOC107409928, LOC107409929, LOC107409936, LOC107409946, LOC107409947, LOC107409975, LOC107409979, LOC107409989, LOC107409997, LOC107410004, LOC107410009, LOC107410019, LOC107410020,
LOC107410032, LOC107410045, LOC107410064, LOC107410069, LOC107410075, LOC107410078, LOC107410095, LOC107410111, LOC107410117, LOC107410126, LOC107410139, LOC107410146, LOC107410149, LOC107410150, LOC107410155, LOC107410162, LOC107410176, LOC107410177, LOC107410188, LOC107410190, LOC107410209, LOC107410214, LOC107410227, LOC107410231, LOC107410233,
LOC107410234, LOC107410235, LOC107410237, LOC107410239, LOC107410240, LOC107410243, LOC107410245, LOC107410247, LOC107410251, LOC107410255, LOC107410258, LOC107410259, LOC107410261, LOC107410267, LOC107410269, LOC107410272, LOC107410273, LOC107410276, LOC107410278, LOC107410287, LOC107410291, LOC107410309, LOC107410317, LOC107410318, LOC107410319,
LOC107410321, LOC107410325, LOC107410330, LOC107410331, LOC107410338, LOC107410340, LOC107410354, LOC107410358, LOC107410359, LOC107410366, LOC107410372, LOC107410377, LOC107410378, LOC107410382, LOC107410407, LOC107410411, LOC107410414, LOC107410415, LOC107410416, LOC107410417, LOC107410422, LOC107410423, LOC107410425, LOC107410427, LOC107410428,
LOC107410430, LOC107410432, LOC107410433, LOC107410436, LOC107410437, LOC107410438, LOC107410441, LOC107410448, LOC107410459, LOC107410460, LOC107410462, LOC107410463, LOC107410474, LOC107410478, LOC107410479, LOC107410482, LOC107410491, LOC107410499, LOC107410501, LOC107410505, LOC107410506, LOC107410508, LOC107410509, LOC107410510, LOC107410516,
LOC107410520, LOC107410521, LOC107410523, LOC107410529, LOC107410532, LOC107410534, LOC107410537, LOC107410538, LOC107410541, LOC107410551, LOC107410552, LOC107410554, LOC107410556, LOC107410558, LOC107410560, LOC107410561, LOC107410563, LOC107410568, LOC107410569, LOC107410570, LOC107410575, LOC107410578, LOC107410581, LOC107410585, LOC107410587,
LOC107410590, LOC107410593, LOC107410597, LOC107410602, LOC107410604, LOC107410606, LOC107410608, LOC107410613, LOC107410618, LOC107410620, LOC107410625, LOC107410628, LOC107410632, LOC107410636, LOC107410637, LOC107410638, LOC107410644, LOC107410645, LOC107410657, LOC107410658, LOC107410659, LOC107410661, LOC107410663, LOC107410669, LOC107410672,
LOC107410677, LOC107410678, LOC107410681, LOC107410682, LOC107410686, LOC107410687, LOC107410689, LOC107410692, LOC107410694, LOC107410701, LOC107410702, LOC107410707, LOC107410709, LOC107410711, LOC107410712, LOC107410716, LOC107410717, LOC107410722, LOC107410727, LOC107410729, LOC107410731, LOC107410733, LOC107410737, LOC107410748, LOC107410754,
LOC107410756, LOC107410759, LOC107410765, LOC107410773, LOC107410778, LOC107410783, LOC107410784, LOC107410788, LOC107410789, LOC107410790, LOC107410791, LOC107410797, LOC107410799, LOC107410800, LOC107410802, LOC107410807, LOC107410808, LOC107410818, LOC107410819, LOC107410828, LOC107410833, LOC107410837, LOC107410838, LOC107410841, LOC107410842,
LOC107410844, LOC107410847, LOC107410852, LOC107410853, LOC107410856, LOC107410859, LOC107410861, LOC107410864, LOC107410865, LOC107410867, LOC107410870, LOC107410871, LOC107410873, LOC107410877, LOC107410881, LOC107410884, LOC107410893, LOC107410896, LOC107410907, LOC107410908, LOC107410910, LOC107410912, LOC107410913, LOC107410916, LOC107410925,
LOC107410927, LOC107410937, LOC107410940, LOC107410941, LOC107410947, LOC107410950, LOC107410952, LOC107410957, LOC107410961, LOC107410964, LOC107410968, LOC107410974, LOC107410975, LOC107410988, LOC107410990, LOC107410991, LOC107411004, LOC107411005, LOC107411007, LOC107411008, LOC107411014, LOC107411015, LOC107411017, LOC107411021, LOC107411022,
LOC107411024, LOC107411028, LOC107411032, LOC107411034, LOC107411037, LOC107411038, LOC107411040, LOC107411050, LOC107411052, LOC107411057, LOC107411058, LOC107411065, LOC107411068, LOC107411073, LOC107411086, LOC107411090, LOC107411094, LOC107411097, LOC107411099, LOC107411101, LOC107411104, LOC107411107, LOC107411108, LOC107411109, LOC107411111,
LOC107411119, LOC107411125, LOC107411129, LOC107411130, LOC107411142, LOC107411152, LOC107411153, LOC107411158, LOC107411160, LOC107411162, LOC107411163, LOC107411164, LOC107411166, LOC107411173, LOC107411174, LOC107411176, LOC107411177, LOC107411182, LOC107411184, LOC107411191, LOC107411195, LOC107411196, LOC107411198, LOC107411200, LOC107411201,
LOC107411204, LOC107411205, LOC107411210, LOC107411215, LOC107411222, LOC107411223, LOC107411225, LOC107411229, LOC107411231, LOC107411233, LOC107411235, LOC107411243, LOC107411245, LOC107411251, LOC107411253, LOC107411255, LOC107411257, LOC107411258, LOC107411259, LOC107411260, LOC107411261, LOC107411263, LOC107411267, LOC107411268, LOC107411279,
LOC107411281, LOC107411286, LOC107411291, LOC107411298, LOC107411301, LOC107411305, LOC107411312, LOC107411317, LOC107411319, LOC107411323, LOC107411324, LOC107411326, LOC107411341, LOC107411344, LOC107411346, LOC107411347, LOC107411348, LOC107411349, LOC107411351, LOC107411354, LOC107411360, LOC107411361, LOC107411363, LOC107411366, LOC107411369,
LOC107411371, LOC107411373, LOC107411375, LOC107411376, LOC107411377, LOC107411379, LOC107411384, LOC107411390, LOC107411393, LOC107411395, LOC107411396, LOC107411398, LOC107411400, LOC107411401, LOC107411404, LOC107411405, LOC107411407, LOC107411409, LOC107411414, LOC107411415, LOC107411425, LOC107411426, LOC107411428, LOC107411433, LOC107411436,
LOC107411442, LOC107411446, LOC107411448, LOC107411449, LOC107411469, LOC107411471, LOC107411476, LOC107411480, LOC107411481, LOC107411484, LOC107411485, LOC107411487, LOC107411492, LOC107411494, LOC107411495, LOC107411499, LOC107411503, LOC107411506, LOC107411509, LOC107411512, LOC107411514, LOC107411515, LOC107411521, LOC107411529, LOC107411530,
LOC107411535, LOC107411536, LOC107411539, LOC107411541, LOC107411542, LOC107411543, LOC107411546, LOC107411548, LOC107411552, LOC107411554, LOC107411556, LOC107411557, LOC107411558, LOC107411568, LOC107411572, LOC107411580, LOC107411582, LOC107411587, LOC107411593, LOC107411595, LOC107411597, LOC107411598, LOC107411600, LOC107411604, LOC107411615,
LOC107411616, LOC107411617, LOC107411635, LOC107411639, LOC107411648, LOC107411655, LOC107411656, LOC107411657, LOC107411661, LOC107411662, LOC107411667, LOC107411668, LOC107411670, LOC107411687, LOC107411689, LOC107411696, LOC107411697, LOC107411703, LOC107411704, LOC107411711, LOC107411715, LOC107411717, LOC107411720, LOC107411721, LOC107411724,
LOC107411726, LOC107411727, LOC107411730, LOC107411731, LOC107411736, LOC107411741, LOC107411760, LOC107411761, LOC107411763, LOC107411767, LOC107411773, LOC107411775, LOC107411777, LOC107411778, LOC107411780, LOC107411789, LOC107411800, LOC107411805, LOC107411811, LOC107411812, LOC107411813, LOC107411818, LOC107411819, LOC107411821, LOC107411825,
LOC107411826, LOC107411828, LOC107411833, LOC107411835, LOC107411836, LOC107411837, LOC107411838, LOC107411839, LOC107411843, LOC107411844, LOC107411847, LOC107411851, LOC107411858, LOC107411860, LOC107411861, LOC107411863, LOC107411866, LOC107411868, LOC107411869, LOC107411870, LOC107411872, LOC107411875, LOC107411878, LOC107411882, LOC107411886
